Ubiquinone biosynthesis in Thermoanaerobacter siderophilus SR4

Class: Cofactor biosynthesis. Proteins placed by automatic annotation (unreviewed entries).

Other members. Genes: ThesiDRAFT1_2476 (I8R6T9), ThesiDRAFT1_0449 (I9KRG9)
